Transport, periplasmatic in Escherichia coli ERR2221227 (part 2 of 2)
Subsystem of AGORA2 Escherichia coli ERR2221227, a genome-scale metabolic model of Escherichia coli ERR2221227, version 2.01. It holds 447 reactions.

- Glycyl-L-glutamine [extracellular space] ⇌ Glycyl-L-glutamine [periplasm]. Glycyl-L-glutamine diffusion extracellular to periplasm, no gene assigned.
- ATP [cytosol] + Glycyl-L-glutamine [periplasm] + H2O [cytosol] → ADP [cytosol] + Glycyl-L-glutamine [cytosol] + H+ [cytosol] + phosphate [cytosol]. Glycyl-L-glutamine transport via ABC system, periplasmatic, no gene assigned.
- Glycyl-L-glutamate [extracellular space] ⇌ Glycyl-L-glutamate [periplasm]. Glycyl-L-glutamate diffusion extracellular to periplasm, no gene assigned.
- ATP [cytosol] + Glycyl-L-glutamate [periplasm] + H2O [cytosol] → ADP [cytosol] + Glycyl-L-glutamate [cytosol] + H+ [cytosol] + phosphate [cytosol]. Glycyl-L-glutamate transport via ABC system, periplasmatic, no gene assigned.
- Glycylleucine [extracellular space] ⇌ Glycylleucine [periplasm]. Glycylleucine diffusion extracellular to periplasm, no gene assigned.
- Glycylleucine [periplasm] + H+ [periplasm] → Glycylleucine [cytosol] + H+ [cytosol]. Transport of Glycylleucine by the Apical Pept1 Amino Acid Transporters, periplasmatic, no gene assigned.
- Glycyl-L-methionine [extracellular space] ⇌ Glycyl-L-methionine [periplasm]. Glycyl-L-methionine diffusion extracellular to periplasm, no gene assigned.
- ATP [cytosol] + Glycyl-L-methionine [periplasm] + H2O [cytosol] → ADP [cytosol] + Glycyl-L-methionine [cytosol] + H+ [cytosol] + phosphate [cytosol]. Glycyl-L-methionine transport via ABC system, periplasmatic, no gene assigned.
- Glycylphenylalanine [extracellular space] ⇌ Glycylphenylalanine [periplasm]. Glycylphenylalanine diffusion extracellular to periplasm, no gene assigned.
- ATP [cytosol] + Glycylphenylalanine [periplasm] + H2O [cytosol] → ADP [cytosol] + Glycylphenylalanine [cytosol] + H+ [cytosol] + phosphate [cytosol]. Glycyl-L-phenylalanine transport via ABC system, periplasmatic, no gene assigned.
- Glycylproline [extracellular space] ⇌ Glycylproline [periplasm]. Glycylproline diffusion extracellular to periplasm, no gene assigned.
- ATP [cytosol] + Glycylproline [periplasm] + H2O [cytosol] → ADP [cytosol] + Glycylproline [cytosol] + H+ [cytosol] + phosphate [cytosol]. Glycyl-L-proline transport via ABC system, periplasmatic, no gene assigned.
- Glycyl-L-tyrosine [extracellular space] ⇌ Glycyl-L-tyrosine [periplasm]. Glycyl-L-tyrosine diffusion extracellular to periplasm, no gene assigned.
- ATP [cytosol] + Glycyl-L-tyrosine [periplasm] + H2O [cytosol] → ADP [cytosol] + Glycyl-L-tyrosine [cytosol] + H+ [cytosol] + phosphate [cytosol]. Glycyl-L-tyrosine transport via ABC system, periplasmatic, no gene assigned.
- Glycine [extracellular space] ⇌ Glycine [periplasm]. Glycine diffusion extracellular to periplasm, no gene assigned.
- Glycine [periplasm] + H+ [periplasm] ⇌ Glycine [cytosol] + H+ [cytosol]. Glycine Reversible Transport via Proton Symport, periplasmatic, no gene assigned.
- Guanosine [extracellular space] ⇌ Guanosine [periplasm]. Guanosine diffusion extracellular to periplasm, no gene assigned.
- Guanosine [periplasm] + H+ [periplasm] ⇌ Guanosine [cytosol] + H+ [cytosol]. Guanosine Transport in via Proton Symport Reversible, periplasmatic, no gene assigned.
- H2O [extracellular space] ⇌ H2O [periplasm]. Water diffusion extracellular to periplasm, no gene assigned.
- H2O [periplasm] ⇌ H2O [cytosol]. H2O Transport via Diffusion, periplasmatic, no gene assigned.
- Hydrogen [cytosol] ⇌ Hydrogen [periplasm]. hydrogen transport, periplasmatic, no gene assigned.
- Hydrogen [extracellular space] ⇌ Hydrogen [periplasm]. Hydrogen diffusion extracellular to periplasm, no gene assigned.
- Hexadecanoate (n-C16:0) [extracellular space] ⇌ Hexadecanoate (n-C16:0) [periplasm]. Hexadecanoate (n-C16:0) diffusion extracellular to periplasm, no gene assigned.
- H+ [periplasm] + Hexadecanoate (n-C16:0) [periplasm] → H+ [cytosol] + Hexadecanoate (n-C16:0) [cytosol]. Hexadecanoate transport via proton symport, periplasmatic, no gene assigned.
- hexanesulfonate [extracellular space] ⇌ hexanesulfonate [periplasm]. hexanesulfonate diffusion extracellular to periplasm, no gene assigned.
- ATP [cytosol] + H2O [cytosol] + hexanesulfonate [periplasm] → ADP [cytosol] + H+ [cytosol] + hexanesulfonate [cytosol] + phosphate [cytosol]. hexanesulfonate transport via ABC system, periplasmatic, no gene assigned.
- ATP [cytosol] + H2O [cytosol] + Hg2+ [cytosol] → ADP [cytosol] + H+ [cytosol] + Hg2+ [periplasm] + phosphate [cytosol]. Mercury (Hg+2) ABC transporter, periplasmatic, no gene assigned.
- Hg2+ [extracellular space] ⇌ Hg2+ [periplasm]. Hg2+ diffusion extracellular to periplasm, no gene assigned.
- L-histidine [extracellular space] ⇌ L-histidine [periplasm]. L-histidine diffusion extracellular to periplasm, no gene assigned.
- ATP [cytosol] + H2O [cytosol] + L-histidine [periplasm] → ADP [cytosol] + H+ [cytosol] + L-histidine [cytosol] + phosphate [cytosol]. L-histidine transport via ABC system, periplasmatic (EC 3.6.3.21), no gene assigned.
- H+ [periplasm] + L-histidine [periplasm] ⇌ H+ [cytosol] + L-histidine [cytosol]. L-histidine reversible transport via proton symport, periplasmatic, no gene assigned.
- Hypoxanthine [extracellular space] ⇌ Hypoxanthine [periplasm]. Hypoxanthine diffusion extracellular to periplasm, no gene assigned.
- Hypoxanthine [periplasm] → Hypoxanthine [cytosol]. Hypoxanthine transport irreversible, periplasmatic, no gene assigned.
- H+ [extracellular space] ⇌ H+ [periplasm]. proton diffusion extracellular to periplasm, no gene assigned.
- L-Idonate [extracellular space] ⇌ L-Idonate [periplasm]. L-Idonate diffusion extracellular to periplasm, no gene assigned.
- H+ [periplasm] + L-Idonate [periplasm] ⇌ H+ [cytosol] + L-Idonate [cytosol]. L-idonate transport via proton symport, reversible, periplasmatic (EC 3.6.3), no gene assigned.
- L-isoleucine [extracellular space] ⇌ L-isoleucine [periplasm]. L-isoleucine diffusion extracellular to periplasm, no gene assigned.
- ATP [cytosol] + H2O [cytosol] + L-isoleucine [periplasm] → ADP [cytosol] + H+ [cytosol] + L-isoleucine [cytosol] + phosphate [cytosol]. L-isoleucine transport via ABC system, periplasmatic, no gene assigned.
- H+ [periplasm] + L-isoleucine [periplasm] ⇌ H+ [cytosol] + L-isoleucine [cytosol]. L-isoleucine reversible transport via proton symport, periplasmatic, no gene assigned.
- indole-3-acetate [extracellular space] ⇌ indole-3-acetate [periplasm]. indole-3-acetate diffusion extracellular to periplasm, no gene assigned.
- H+ [periplasm] + indole-3-acetate [periplasm] ⇌ H+ [cytosol] + indole-3-acetate [cytosol]. Indole-3-acetate transport in via proton symport reversible, periplasmatic, no gene assigned.
- Indole [extracellular space] ⇌ Indole [periplasm]. Indole diffusion extracellular to periplasm, no gene assigned.
- H+ [periplasm] + Indole [periplasm] ⇌ H+ [cytosol] + Indole [cytosol]. Indole transport via proton symport, reversible, periplasmatic, no gene assigned.
- Inosine [extracellular space] ⇌ Inosine [periplasm]. Inosine diffusion extracellular to periplasm, no gene assigned.
- H+ [periplasm] + Inosine [periplasm] ⇌ H+ [cytosol] + Inosine [cytosol]. Inosine Transport in via Proton Symport, Reversible, periplasmatic, no gene assigned.
- Isethionic acid [extracellular space] ⇌ Isethionic acid [periplasm]. Isethionic acid diffusion extracellular to periplasm, no gene assigned.
- ATP [cytosol] + H2O [cytosol] + Isethionic acid [periplasm] → ADP [cytosol] + H+ [cytosol] + Isethionic acid [cytosol] + phosphate [cytosol]. isethionate transport via ABC system, periplasmatic, no gene assigned.
- potassium [extracellular space] ⇌ potassium [periplasm]. potassium diffusion extracellular to periplasm, no gene assigned.
- potassium [periplasm] ⇌ potassium [cytosol]. potassium transport via uniport reversible (facilitated diffusion), periplasmatic, no gene assigned.
- H+ [periplasm] + potassium [cytosol] → H+ [cytosol] + potassium [periplasm]. potassium proton antiporter irreversible, periplasmatic, no gene assigned.
- D-lactate [extracellular space] ⇌ D-lactate [periplasm]. D-lactate diffusion extracellular to periplasm, no gene assigned.
- H+ [periplasm] + D-lactate [periplasm] ⇌ H+ [cytosol] + D-lactate [cytosol]. D-Lactate Transport via Proton Symport, periplasmatic, no gene assigned.
- L-lactate [extracellular space] ⇌ L-lactate [periplasm]. L-lactate diffusion extracellular to periplasm, no gene assigned.
- H+ [periplasm] + L-lactate [periplasm] ⇌ H+ [cytosol] + L-lactate [cytosol]. L-Lactate Reversible Transport via Proton Symport, periplasmatic, no gene assigned.
- Lactose [extracellular space] ⇌ Lactose [periplasm]. Lactose diffusion extracellular to periplasm, no gene assigned.
- ATP [cytosol] + H2O [cytosol] + Lactose [periplasm] → ADP [cytosol] + H+ [cytosol] + Lactose [cytosol] + phosphate [cytosol]. lactose transport via ABC system (import), periplasmatic, no gene assigned.
- H+ [periplasm] + Lactose [periplasm] ⇌ H+ [cytosol] + Lactose [cytosol]. Lactose transport via proton symport, periplasmatic, no gene assigned.
- L-cysteate(1-) [extracellular space] ⇌ L-cysteate(1-) [periplasm]. L-cysteate(1-) diffusion extracellular to periplasm, no gene assigned.
- L-cysteate(1-) [periplasm] + ATP [cytosol] + H2O [cytosol] → L-cysteate(1-) [cytosol] + ADP [cytosol] + H+ [cytosol] + phosphate [cytosol]. L-cysteate transport via ABC system, periplasmatic, no gene assigned.
- L-leucine [extracellular space] ⇌ L-leucine [periplasm]. L-leucine diffusion extracellular to periplasm, no gene assigned.
- ATP [cytosol] + H2O [cytosol] + L-leucine [periplasm] → ADP [cytosol] + H+ [cytosol] + L-leucine [cytosol] + phosphate [cytosol]. L-leucine transport via ABC system, periplasmatic, no gene assigned.
- H+ [periplasm] + L-leucine [periplasm] ⇌ H+ [cytosol] + L-leucine [cytosol]. L-leucine reversible transport via proton symport, periplasmatic, no gene assigned.
- Maltohexaose [extracellular space] ⇌ Maltohexaose [periplasm]. Maltohexaose diffusion extracellular to periplasm, no gene assigned.
- ATP [cytosol] + H2O [cytosol] + Maltohexaose [periplasm] → ADP [cytosol] + H+ [cytosol] + Maltohexaose [cytosol] + phosphate [cytosol]. maltohexaose transport via ABC system, periplasmatic, no gene assigned.
- maltotriose [extracellular space] ⇌ maltotriose [periplasm]. maltotriose diffusion extracellular to periplasm, no gene assigned.
- ATP [cytosol] + H2O [cytosol] + maltotriose [periplasm] → ADP [cytosol] + H+ [cytosol] + maltotriose [cytosol] + phosphate [cytosol]. Maltotriose transport via ABC system, periplasmatic (EC 3.6.3), no gene assigned.
- Maltose [extracellular space] ⇌ Maltose [periplasm]. Maltose diffusion extracellular to periplasm, no gene assigned.
- ATP [cytosol] + H2O [cytosol] + Maltose [periplasm] → ADP [cytosol] + H+ [cytosol] + Maltose [cytosol] + phosphate [cytosol]. maltose transport via ABC system, periplasmatic (EC 3.6.3.19), no gene assigned.
- Maltose [periplasm] + Phosphoenolpyruvate [cytosol] → Maltose 6-phosphate [cytosol] + Pyruvate [cytosol]. maltose transport via PEP:Pyr PTS, periplasmatic, no gene assigned.
- L-malate [extracellular space] ⇌ L-malate [periplasm]. (S)-malate(2-) diffusion extracellular to periplasm, no gene assigned.
- 2 H+ [periplasm] + L-malate [periplasm] → 2 H+ [cytosol] + L-malate [cytosol]. Malate transport via proton symport (2 H), periplasmatic, no gene assigned.
- D-Mannose 6-phosphate [extracellular space] ⇌ D-Mannose 6-phosphate [periplasm]. D-Mannose 6-phosphate diffusion extracellular to periplasm, no gene assigned.
- D-Mannose 6-phosphate [periplasm] + 2 phosphate [cytosol] → D-Mannose 6-phosphate [cytosol] + 2 phosphate [periplasm]. Mannose-6-phosphate transport via phosphate antiport, periplasmatic, no gene assigned.
- mannotriose (beta-1,4) [extracellular space] ⇌ mannotriose (beta-1,4) [periplasm]. mannotriose (beta-1,4) diffusion extracellular to periplasm, no gene assigned.
- ATP [cytosol] + H2O [cytosol] + mannotriose (beta-1,4) [periplasm] → ADP [cytosol] + H+ [cytosol] + mannotriose (beta-1,4) [cytosol] + phosphate [cytosol]. mannotriose transport via ABC transporter, periplasmatic, no gene assigned.
- D-Mannose [extracellular space] ⇌ D-Mannose [periplasm]. D-Mannose diffusion extracellular to periplasm, no gene assigned.
- ATP [cytosol] + H2O [cytosol] + D-Mannose [periplasm] → ADP [cytosol] + H+ [cytosol] + D-Mannose [cytosol] + phosphate [cytosol]. mannose transport via ABC transporter, periplasmatic, no gene assigned.
- D-Mannose [periplasm] + Phosphoenolpyruvate [cytosol] → D-Mannose 6-phosphate [cytosol] + Pyruvate [cytosol]. D-mannose transport via PEP:Pyr PTS, periplasmatic, no gene assigned.
- methanol [extracellular space] ⇌ methanol [periplasm]. methanol diffusion extracellular to periplasm, no gene assigned.
- L-methionyl-L-alanine [extracellular space] ⇌ L-methionyl-L-alanine [periplasm]. L-methionyl-L-alanine diffusion extracellular to periplasm, no gene assigned.
- ATP [cytosol] + H2O [cytosol] + L-methionyl-L-alanine [periplasm] → ADP [cytosol] + H+ [cytosol] + L-methionyl-L-alanine [cytosol] + phosphate [cytosol]. L-methionyl-L-alanine transport via ABC system, periplasmatic, no gene assigned.
- L-methionine-R-sulfoxide [extracellular space] ⇌ L-methionine-R-sulfoxide [periplasm]. L-methionine-R-sulfoxide diffusion extracellular to periplasm, no gene assigned.
- ATP [cytosol] + H2O [cytosol] + L-methionine-R-sulfoxide [periplasm] → ADP [cytosol] + H+ [cytosol] + L-methionine-R-sulfoxide [cytosol] + phosphate [cytosol]. L-methionine R-oxide transport via ABC system, periplasmatic, no gene assigned.
- L-Methionine Sulfoxide [extracellular space] ⇌ L-Methionine Sulfoxide [periplasm]. L-Methionine Sulfoxide diffusion extracellular to periplasm, no gene assigned.
- ATP [cytosol] + H2O [cytosol] + L-Methionine Sulfoxide [periplasm] → ADP [cytosol] + H+ [cytosol] + L-Methionine Sulfoxide [cytosol] + phosphate [cytosol]. L-methionine S-oxide transport via ABC system, periplasmatic, no gene assigned.
- D-Methionine [extracellular space] ⇌ D-Methionine [periplasm]. D-Methionine diffusion extracellular to periplasm, no gene assigned.
- ATP [cytosol] + H2O [cytosol] + D-Methionine [periplasm] → ADP [cytosol] + H+ [cytosol] + D-Methionine [cytosol] + phosphate [cytosol]. D-methionine transport via ABC system, periplasmatic, no gene assigned.
- L-methionine [extracellular space] ⇌ L-methionine [periplasm]. L-methionine diffusion extracellular to periplasm, no gene assigned.
- ATP [cytosol] + H2O [cytosol] + L-methionine [periplasm] → ADP [cytosol] + H+ [cytosol] + L-methionine [cytosol] + phosphate [cytosol]. L-methionine transport via ABC system, periplasmatic, no gene assigned.
- magnesium [extracellular space] ⇌ magnesium [periplasm]. magnesium diffusion extracellular to periplasm, no gene assigned.
- ATP [cytosol] + H2O [cytosol] + magnesium [periplasm] → ADP [cytosol] + H+ [cytosol] + magnesium [cytosol] + phosphate [cytosol]. magnesium transport via ABC system, periplasmatic, no gene assigned.
- magnesium [cytosol] ⇌ magnesium [periplasm]. magnesium transport in/out via permease (no H+), periplasmatic, no gene assigned.
- Menaquinone 8 [cytosol] ⇌ Menaquinone 8 [periplasm]. Menaquinone Secretion/ Uptake (Menaquinone 8), periplasmatic, no gene assigned.
- Menaquinone 8 [extracellular space] ⇌ Menaquinone 8 [periplasm]. Menaquinone 8 diffusion extracellular to periplasm, no gene assigned.
- Mn2+ [extracellular space] ⇌ Mn2+ [periplasm]. Mn2+ diffusion extracellular to periplasm, no gene assigned.
- ATP [cytosol] + H2O [cytosol] + Mn2+ [periplasm] → ADP [cytosol] + H+ [cytosol] + Mn2+ [cytosol] + phosphate [cytosol]. manganese transport via ABC system, periplasmatic, no gene assigned.
- H+ [periplasm] + Mn2+ [periplasm] → H+ [cytosol] + Mn2+ [cytosol]. manganese transport in via proton symport, periplasmatic, no gene assigned.
- D-Mannitol [extracellular space] ⇌ D-Mannitol [periplasm]. D-Mannitol diffusion extracellular to periplasm, no gene assigned.
- D-Mannitol [periplasm] + Phosphoenolpyruvate [cytosol] → D-Mannitol 1-phosphate [cytosol] + Pyruvate [cytosol]. mannitol transport via PEP:Pyr PTS, periplasmatic, no gene assigned.
- 3-(n-Morpholino)Propanesulfonic Acid [extracellular space] ⇌ 3-(n-Morpholino)Propanesulfonic Acid [periplasm]. 3-(n-Morpholino)Propanesulfonic Acid diffusion extracellular to periplasm, no gene assigned.
- ATP [cytosol] + H2O [cytosol] + 3-(n-Morpholino)Propanesulfonic Acid [periplasm] → ADP [cytosol] + H+ [cytosol] + 3-(n-Morpholino)Propanesulfonic Acid [cytosol] + phosphate [cytosol]. MOPS transport via ABC system, periplasmatic, no gene assigned.
- Menaquinone 7 [cytosol] → Menaquinone 7 [periplasm]. Menaquinone 7 secretion, periplasmatic, no gene assigned.
- Menaquinone 7 [extracellular space] ⇌ Menaquinone 7 [periplasm]. Menaquinone 7 diffusion extracellular to periplasm, no gene assigned.
- methanesulfonate [extracellular space] ⇌ methanesulfonate [periplasm]. methanesulfonate diffusion extracellular to periplasm, no gene assigned.
- ATP [cytosol] + H2O [cytosol] + methanesulfonate [periplasm] → ADP [cytosol] + H+ [cytosol] + methanesulfonate [cytosol] + phosphate [cytosol]. methanesulfonate transport via ABC system (periplasm), periplasmatic, no gene assigned.
- 5-Methyltetrahydrofolate [cytosol] → 5-Methyltetrahydrofolate [periplasm]. Transport of Thf, Extracellular , periplasmatic, no gene assigned.
- Sodium [extracellular space] ⇌ Sodium [periplasm]. Sodium diffusion extracellular to periplasm, no gene assigned.
- H+ [cytosol] + Nicotinate [cytosol] ⇌ H+ [periplasm] + Nicotinate [periplasm]. Nicotinic acid transport by proton symport reversible, periplasmatic, no gene assigned.
- Nicotinate [extracellular space] ⇌ Nicotinate [periplasm]. Nicotinate diffusion extracellular to periplasm, no gene assigned.
- H+ [periplasm] + Sodium [cytosol] ⇌ H+ [cytosol] + Sodium [periplasm]. Sodium Proton Antiporter (H:Na Is 1:1), periplasmatic, no gene assigned.
- H+ [cytosol] + Nicotinamide [cytosol] ⇌ H+ [periplasm] + Nicotinamide [periplasm]. Nicotinamide transport by proton symport reversible, periplasmatic, no gene assigned.
- Nicotinamide [extracellular space] ⇌ Nicotinamide [periplasm]. Nicotinamide diffusion extracellular to periplasm, no gene assigned.
- Ammonium [periplasm] ⇌ Ammonium [cytosol]. Transport of Ammonium ion, periplasmatic, no gene assigned.
- Ammonium [extracellular space] ⇌ Ammonium [periplasm]. Ammonium diffusion extracellular to periplasm, no gene assigned.
- NMN [extracellular space] ⇌ NMN [periplasm]. NMN diffusion extracellular to periplasm, no gene assigned.
- NMN [periplasm] → NMN [cytosol]. NMN permease, periplasmatic, no gene assigned.
- Nitrite [extracellular space] ⇌ Nitrite [periplasm]. Nitrite diffusion extracellular to periplasm, no gene assigned.
- H+ [periplasm] + Nitrite [periplasm] → H+ [cytosol] + Nitrite [cytosol]. nitrite transport in via proton symport, irreversible, periplasmatic, no gene assigned.
- Nitrate [extracellular space] ⇌ Nitrate [periplasm]. Nitrate diffusion extracellular to periplasm, no gene assigned.
- ATP [cytosol] + H2O [cytosol] + Nitrate [periplasm] → ADP [cytosol] + H+ [cytosol] + Nitrate [cytosol] + phosphate [cytosol]. nitrate transport via ABC system, periplasmatic (EC 3.6.3.26), no gene assigned.
- O2 [periplasm] → O2 [cytosol]. O2 transport in via diffusion, periplasmatic, no gene assigned.
- O2 [extracellular space] ⇌ O2 [periplasm]. O2 diffusion extracellular to periplasm, no gene assigned.
- octadecanoate (n-C18:0) [extracellular space] ⇌ octadecanoate (n-C18:0) [periplasm]. octadecanoate (n-C18:0) diffusion extracellular to periplasm, no gene assigned.
- H+ [periplasm] + octadecanoate (n-C18:0) [periplasm] → H+ [cytosol] + octadecanoate (n-C18:0) [cytosol]. Octadecanoate transport via proton symport, periplasmatic, no gene assigned.
- phenylacetate [extracellular space] ⇌ phenylacetate [periplasm]. phenylacetate diffusion extracellular to periplasm, no gene assigned.
- H+ [periplasm] + phenylacetate [periplasm] ⇌ H+ [cytosol] + phenylacetate [cytosol]. phenylacetate transport in via proton symporter, periplasmatic, no gene assigned.
- Lead [extracellular space] ⇌ Lead [periplasm]. Lead diffusion extracellular to periplasm, no gene assigned.
- ATP [cytosol] + H2O [cytosol] + Lead [cytosol] → ADP [cytosol] + H+ [cytosol] + Lead [periplasm] + phosphate [cytosol]. Lead (Pb+2) ABC transporter, periplasmatic, no gene assigned.
- Protoheme [extracellular space] ⇌ Protoheme [periplasm]. Protoheme diffusion extracellular to periplasm, no gene assigned.
- ATP [cytosol] + H2O [cytosol] + Protoheme [periplasm] → ADP [cytosol] + H+ [cytosol] + Protoheme [cytosol] + phosphate [cytosol]. Heme transport via ABC system, periplasmatic, no gene assigned.
- L-phenylalanine [extracellular space] ⇌ L-phenylalanine [periplasm]. L-phenylalanine diffusion extracellular to periplasm, no gene assigned.
- H+ [periplasm] + L-phenylalanine [periplasm] ⇌ H+ [cytosol] + L-phenylalanine [cytosol]. L-phenylalanine reversible transport via proton symport, periplasmatic, no gene assigned.
- ATP [cytosol] + H2O [cytosol] + phosphate [periplasm] → ADP [cytosol] + H+ [cytosol] + 2 phosphate [cytosol]. phosphate transport via ABC system, periplasmatic, no gene assigned.
- H+ [periplasm] + phosphate [periplasm] → H+ [cytosol] + phosphate [cytosol]. PIt6b irreversible, periplasmatic, no gene assigned.
- 3 Sodium [periplasm] + phosphate [periplasm] → 3 Sodium [cytosol] + phosphate [cytosol]. PIt7ir, periplasmatic, no gene assigned.
- phosphate [extracellular space] ⇌ phosphate [periplasm]. hydrogenphosphate diffusion extracellular to periplasm, no gene assigned.
- (R)-Pantothenate [extracellular space] ⇌ (R)-Pantothenate [periplasm]. (R)-Pantothenate diffusion extracellular to periplasm, no gene assigned.
- Sodium [periplasm] + (R)-Pantothenate [periplasm] → Sodium [cytosol] + (R)-Pantothenate [cytosol]. Pantothenate sodium symporter, periplasmatic, no gene assigned.
- H+ [cytosol] + Propionate [cytosol] ⇌ H+ [periplasm] + Propionate [periplasm]. Propionate transport via proton symport reversible, periplasmatic, no gene assigned.
- Propionate [extracellular space] ⇌ Propionate [periplasm]. propionate diffusion extracellular to periplasm, no gene assigned.
- H+ [cytosol] + Diphosphate [cytosol] → H+ [periplasm] + Diphosphate [periplasm]. Diphosphate export via proton symport, periplasmatic, no gene assigned.
- Diphosphate [extracellular space] ⇌ Diphosphate [periplasm]. Diphosphate diffusion extracellular to periplasm, no gene assigned.
- Phenylpropanoate [extracellular space] ⇌ Phenylpropanoate [periplasm]. Phenylpropanoate diffusion extracellular to periplasm, no gene assigned.
- H+ [periplasm] + Phenylpropanoate [periplasm] ⇌ H+ [cytosol] + Phenylpropanoate [cytosol]. 3-phenylpropionate transport via proton symport, reversible, periplasmatic, no gene assigned.
- L-proline [extracellular space] ⇌ L-proline [periplasm]. L-proline diffusion extracellular to periplasm, no gene assigned.
- L-proline [periplasm] ⇌ L-proline [cytosol]. Transport of Proline via Pat4, periplasmatic, no gene assigned.
- ATP [cytosol] + H2O [cytosol] + L-proline [periplasm] → ADP [cytosol] + H+ [cytosol] + phosphate [cytosol] + L-proline [cytosol]. L-proline transport via ABC system, periplasmatic, no gene assigned.
- H+ [periplasm] + L-proline [periplasm] → H+ [cytosol] + L-proline [cytosol]. L proline transport in via proton symport, periplasmatic, no gene assigned.
- Sodium [periplasm] + L-proline [periplasm] → Sodium [cytosol] + L-proline [cytosol]. Na+/Proline-L Symporter, periplasmatic, no gene assigned.
- Pyridoxamine [extracellular space] ⇌ Pyridoxamine [periplasm]. Pyridoxamine diffusion extracellular to periplasm, no gene assigned.
- ATP [cytosol] + H2O [cytosol] + Pyridoxamine [periplasm] → ADP [cytosol] + H+ [cytosol] + phosphate [cytosol] + Pyridoxamine [cytosol]. Pyridoxamine transport via ECF transporter, periplasmatic, no gene assigned.
- Pyridoxine [extracellular space] ⇌ Pyridoxine [periplasm]. Pyridoxine diffusion extracellular to periplasm, no gene assigned.
- ATP [cytosol] + H2O [cytosol] + Pyridoxine [periplasm] → ADP [cytosol] + H+ [cytosol] + phosphate [cytosol] + Pyridoxine [cytosol]. Pyridoxine transport via ECF transporter, periplasmatic, no gene assigned.
- Pyridoxal [extracellular space] ⇌ Pyridoxal [periplasm]. Pyridoxal diffusion extracellular to periplasm, no gene assigned.
- ATP [cytosol] + H2O [cytosol] + Pyridoxal [periplasm] → ADP [cytosol] + H+ [cytosol] + phosphate [cytosol] + Pyridoxal [cytosol]. Pyridoxal transport via ECF transporter, periplasmatic, no gene assigned.
- Ubiquinone-8 [extracellular space] ⇌ Ubiquinone-8 [periplasm]. Ubiquinone-8 diffusion extracellular to periplasm, no gene assigned.
- Riboflavin [extracellular space] ⇌ Riboflavin [periplasm]. Riboflavin diffusion extracellular to periplasm, no gene assigned.
- H+ [periplasm] + Riboflavin [periplasm] ⇌ H+ [cytosol] + Riboflavin [cytosol]. riboflavin transport in via proton symport reversible, periplasmatic, no gene assigned.
- D-ribose [extracellular space] ⇌ D-ribose [periplasm]. D-ribose diffusion extracellular to periplasm, no gene assigned.
- ATP [cytosol] + H2O [cytosol] + D-ribose [periplasm] → ADP [cytosol] + H+ [cytosol] + phosphate [cytosol] + D-ribose [cytosol]. D-ribose transport via ABC system, periplasmatic (EC 3.6.3.17), no gene assigned.
- ATP [cytosol] + H2O [cytosol] + D-ribose [cytosol] → ADP [cytosol] + H+ [cytosol] + phosphate [cytosol] + D-ribose [periplasm]. D-ribose transport out via ABC system, periplasmatic, no gene assigned.
- L-Rhamnose [extracellular space] ⇌ L-Rhamnose [periplasm]. L-Rhamnose diffusion extracellular to periplasm, no gene assigned.
- H+ [periplasm] + L-Rhamnose [periplasm] ⇌ H+ [cytosol] + L-Rhamnose [cytosol]. L-rhamnose transport via proton symport, periplasmatic, no gene assigned.
- Salicin [extracellular space] ⇌ Salicin [periplasm]. Salicin diffusion extracellular to periplasm, no gene assigned.
- Phosphoenolpyruvate [cytosol] + Salicin [periplasm] → Pyruvate [cytosol] + Salicin 6-phosphate [cytosol]. salicin transport via PEP:Pyr PTS, periplasmatic, no gene assigned.
- D-glucitol [extracellular space] ⇌ D-glucitol [periplasm]. D-glucitol diffusion extracellular to periplasm, no gene assigned.
- Phosphoenolpyruvate [cytosol] + D-glucitol [periplasm] → Pyruvate [cytosol] + D-Sorbitol 6-phosphate [cytosol]. D sorbitol transport via PEPPyr PTS, periplasmatic, no gene assigned.
- D-serine [extracellular space] ⇌ D-serine [periplasm]. D-serine diffusion extracellular to periplasm, no gene assigned.
- H+ [periplasm] + D-serine [periplasm] ⇌ H+ [cytosol] + D-serine [cytosol]. d_Serine transport via proton symport, periplasmatic, no gene assigned.
- L-serine [extracellular space] ⇌ L-serine [periplasm]. L-serine diffusion extracellular to periplasm, no gene assigned.
- H+ [periplasm] + L-serine [periplasm] ⇌ H+ [cytosol] + L-serine [cytosol]. L-serine reversible transport via proton symport, periplasmatic, no gene assigned.
- Siroheme [extracellular space] ⇌ Siroheme [periplasm]. Siroheme diffusion extracellular to periplasm, no gene assigned.
- ATP [cytosol] + H2O [cytosol] + Siroheme [periplasm] → ADP [cytosol] + H+ [cytosol] + phosphate [cytosol] + Siroheme [cytosol]. Siroheme transport via ABC system, periplasmatic, no gene assigned.
- sulfate [extracellular space] ⇌ sulfate [periplasm]. sulfate diffusion extracellular to periplasm, no gene assigned.
- H+ [periplasm] + sulfate [periplasm] ⇌ H+ [cytosol] + sulfate [cytosol]. sulfate transport in via proton symport, periplasmatic, no gene assigned.
- ATP [cytosol] + H2O [cytosol] + sulfate [periplasm] → ADP [cytosol] + H+ [cytosol] + phosphate [cytosol] + sulfate [cytosol]. sulfate transport via ABC system, periplasmatic (EC 3.6.3.25), no gene assigned.
- Spermidine [extracellular space] ⇌ Spermidine [periplasm]. Spermidine diffusion extracellular to periplasm, no gene assigned.
- ATP [cytosol] + H2O [cytosol] + Spermidine [periplasm] → ADP [cytosol] + H+ [cytosol] + phosphate [cytosol] + Spermidine [cytosol]. spermidine transport via ABC system, periplasmatic (EC 3.6.3.31), no gene assigned.
- Sucrose [extracellular space] ⇌ Sucrose [periplasm]. Sucrose diffusion extracellular to periplasm, no gene assigned.
- Phosphoenolpyruvate [cytosol] + Sucrose [periplasm] → Pyruvate [cytosol] + Sucrose 6-phosphate [cytosol]. sucrose transport via PEP:Pyr PTS, periplasmatic, no gene assigned.
- sulfoacetate [extracellular space] ⇌ sulfoacetate [periplasm]. sulfoacetate diffusion extracellular to periplasm, no gene assigned.
- ATP [cytosol] + H2O [cytosol] + sulfoacetate [periplasm] → ADP [cytosol] + H+ [cytosol] + phosphate [cytosol] + sulfoacetate [cytosol]. sulfoacetate transport via ABC system, periplasmatic, no gene assigned.
- D-Tagaturonate [extracellular space] ⇌ D-Tagaturonate [periplasm]. D-Tagaturonate diffusion extracellular to periplasm, no gene assigned.
- ATP [cytosol] + H2O [cytosol] + D-Tagaturonate [periplasm] → ADP [cytosol] + H+ [cytosol] + phosphate [cytosol] + D-Tagaturonate [cytosol]. D-Tagaturonate transport via ABC system, periplasmatic, no gene assigned.
- Taurine [extracellular space] ⇌ Taurine [periplasm]. Taurine diffusion extracellular to periplasm, no gene assigned.
- ATP [cytosol] + H2O [cytosol] + Taurine [periplasm] → ADP [cytosol] + H+ [cytosol] + phosphate [cytosol] + Taurine [cytosol]. taurine transport via ABC system, periplasmatic (EC 3.6.3.36), no gene assigned.
- 5,6,7,8-Tetrahydrofolate [cytosol] → 5,6,7,8-Tetrahydrofolate [periplasm]. Tetrahydrofolate secretion, periplasmatic, no gene assigned.
- 5,6,7,8-Tetrahydrofolate [extracellular space] ⇌ 5,6,7,8-Tetrahydrofolate [periplasm]. 5,6,7,8-Tetrahydrofolate diffusion extracellular to periplasm, no gene assigned.
- Thiamin [extracellular space] ⇌ Thiamin [periplasm]. Thiamin diffusion extracellular to periplasm, no gene assigned.
- ATP [cytosol] + H2O [cytosol] + Thiamin [periplasm] → ADP [cytosol] + H+ [cytosol] + phosphate [cytosol] + Thiamin [cytosol]. thiamine transport via ABC system, periplasmatic, no gene assigned.
- H+ [cytosol] + Thiamin [periplasm] ⇌ H+ [periplasm] + Thiamin [cytosol]. Thiamine Transport in via Proton Antiport, periplasmatic, no gene assigned.
- L-threonine [extracellular space] ⇌ L-threonine [periplasm]. L-threonine diffusion extracellular to periplasm, no gene assigned.
- H+ [periplasm] + L-threonine [periplasm] ⇌ H+ [cytosol] + L-threonine [cytosol]. L-threonine reversible transport via proton symport, periplasmatic, no gene assigned.
- Thymidine [extracellular space] ⇌ Thymidine [periplasm]. Thymidine diffusion extracellular to periplasm, no gene assigned.
- H+ [periplasm] + Thymidine [periplasm] ⇌ H+ [cytosol] + Thymidine [cytosol]. Thymidine Transport in via Proton Symport Reversible, periplasmatic, no gene assigned.
- Sodium [periplasm] + Thymidine [periplasm] → Sodium [cytosol] + Thymidine [cytosol]. Thymidine Transport in via Sodium Symport, periplasmatic, no gene assigned.
- Trimethylamine N-oxide [extracellular space] ⇌ Trimethylamine N-oxide [periplasm]. Trimethylamine N-oxide diffusion extracellular to periplasm, no gene assigned.
- trimethylamine [extracellular space] ⇌ trimethylamine [periplasm]. trimethylamine diffusion extracellular to periplasm, no gene assigned.
- Trehalose [extracellular space] ⇌ Trehalose [periplasm]. Trehalose diffusion extracellular to periplasm, no gene assigned.
- Phosphoenolpyruvate [cytosol] + Trehalose [periplasm] → Pyruvate [cytosol] + alpha,alpha-Trehalose 6-phosphate [cytosol]. trehalose transport via PEP:Pyr PTS, periplasmatic (EC 2.7.1.69), no gene assigned.
- L-tryptophan [extracellular space] ⇌ L-tryptophan [periplasm]. L-tryptophan diffusion extracellular to periplasm, no gene assigned.
- H+ [periplasm] + L-tryptophan [periplasm] ⇌ H+ [cytosol] + L-tryptophan [cytosol]. L-tryptophan reversible transport via proton symport, periplasmatic, no gene assigned.
- thiosulfate(2-) [extracellular space] ⇌ thiosulfate(2-) [periplasm]. thiosulfate(2-) diffusion extracellular to periplasm, no gene assigned.
- ATP [cytosol] + H2O [cytosol] + thiosulfate(2-) [periplasm] → ADP [cytosol] + H+ [cytosol] + phosphate [cytosol] + thiosulfate(2-) [cytosol]. thiosulfate transport via ABC system, periplasmatic (EC 3.6.3.25), no gene assigned.
- tetradecanoate (n-C14:0) [extracellular space] ⇌ tetradecanoate (n-C14:0) [periplasm]. tetradecanoate (n-C14:0) diffusion extracellular to periplasm, no gene assigned.
- H+ [periplasm] + tetradecanoate (n-C14:0) [periplasm] → H+ [cytosol] + tetradecanoate (n-C14:0) [cytosol]. Tetradecanoate transport via proton symport, periplasmatic, no gene assigned.
- L-tyrosine [extracellular space] ⇌ L-tyrosine [periplasm]. L-tyrosine diffusion extracellular to periplasm, no gene assigned.
- H+ [periplasm] + L-tyrosine [periplasm] ⇌ H+ [cytosol] + L-tyrosine [cytosol]. L-tyrosine reversible transport via proton symport, periplasmatic, no gene assigned.
- uracil [extracellular space] ⇌ uracil [periplasm]. uracil diffusion extracellular to periplasm, no gene assigned.
- H+ [periplasm] + uracil [periplasm] → H+ [cytosol] + uracil [cytosol]. uracil transport in via proton symport, periplasmatic, no gene assigned.
- Uridine [extracellular space] ⇌ Uridine [periplasm]. Uridine diffusion extracellular to periplasm, no gene assigned.
- H+ [periplasm] + Uridine [periplasm] ⇌ H+ [cytosol] + Uridine [cytosol]. Uridine Transport in via Proton Symport Reversible, periplasmatic, no gene assigned.
- Sodium [periplasm] + Uridine [periplasm] → Sodium [cytosol] + Uridine [cytosol]. Uridine Transport in via Sodium Symport, periplasmatic, no gene assigned.
- L-valine [extracellular space] ⇌ L-valine [periplasm]. L-valine diffusion extracellular to periplasm, no gene assigned.
- ATP [cytosol] + H2O [cytosol] + L-valine [periplasm] → ADP [cytosol] + H+ [cytosol] + phosphate [cytosol] + L-valine [cytosol]. L-valine transport via ABC system, periplasmatic, no gene assigned.
- H+ [periplasm] + L-valine [periplasm] ⇌ H+ [cytosol] + L-valine [cytosol]. L-valine reversible transport via proton symport, periplasmatic, no gene assigned.
- Xanthine [extracellular space] ⇌ Xanthine [periplasm]. Xanthine diffusion extracellular to periplasm, no gene assigned.
- H+ [periplasm] + Xanthine [periplasm] → H+ [cytosol] + Xanthine [cytosol]. xanthine transport in via proton symport, periplasmatic, no gene assigned.
- xanthosine [extracellular space] ⇌ xanthosine [periplasm]. xanthosine diffusion extracellular to periplasm, no gene assigned.
- H+ [periplasm] + xanthosine [periplasm] ⇌ H+ [cytosol] + xanthosine [cytosol]. Xanthosine transport via proton symport (periplasm), periplasmatic, no gene assigned.
- aldehydo-D-xylose [extracellular space] ⇌ aldehydo-D-xylose [periplasm]. aldehydo-D-xylose diffusion extracellular to periplasm, no gene assigned.
- ATP [cytosol] + H2O [cytosol] + aldehydo-D-xylose [periplasm] → ADP [cytosol] + H+ [cytosol] + phosphate [cytosol] + aldehydo-D-xylose [cytosol]. D-xylose transport via ABC system, periplasmatic, no gene assigned.
- aldehydo-D-xylose [periplasm] ⇌ aldehydo-D-xylose [cytosol]. D-Xylose Reversible Transport, periplasmatic, no gene assigned.
- Zinc [extracellular space] ⇌ Zinc [periplasm]. Zinc diffusion extracellular to periplasm, no gene assigned.
- ATP [cytosol] + H2O [cytosol] + Zinc [periplasm] → ADP [cytosol] + H+ [cytosol] + phosphate [cytosol] + Zinc [cytosol]. zinc transport via ABC system, periplasmatic (EC 3.6.3.5), no gene assigned.